Alpha-ribazole biosynthesis in Burkholderia seminalis

Class: Nucleoside biosynthesis. Proteins placed by automatic annotation (unreviewed entries).

Sub-pathway: alpha-ribazole from 5,6-dimethylbenzimidazole
Step 1 of 2: nicotinate-nucleotide--dimethylbenzimidazole phosphoribosyltransferase (EC 2.4.2.21). Genes: cobT (DT99_012955, A0A8A8CZX0)
  5,6-dimethylbenzimidazole + nicotinate beta-D-ribonucleotide = alpha-ribazole 5'-phosphate + nicotinate + H(+) [RHEA:11196]
